# One carbon pool by folate - Defluviicoccus vanus
KEGG pathway dvn00670
Organism: Defluviicoccus vanus (Prokaryotes > Bacteria > Alphaproteobacteria > Defluviicoccus)
Genes are placed on KEGG's reference pathway by orthology. The organism may not use every step.
Class: Metabolism > Metabolism of cofactors and vitamins

C1-unit interconversion, prokaryotes (module M00140, partly present):
(1) Tetrahydrofolate <=> 5,10-Methylenetetrahydrofolate. 5,10-Methylenetetrahydrofolate + Glycine + H2O <=> Tetrahydrofolate + L-Serine (R00945, EC 2.1.2.1). Catalysed by glycine hydroxymethyltransferase: HQ394_00315.
(2) 5,10-Methylenetetrahydrofolate <=> 5,10-Methenyltetrahydrofolate. 5,10-Methylenetetrahydrofolate + NADP+ <=> 5,10-Methenyltetrahydrofolate + NADPH (R01220, EC 1.5.1.5). Catalysed by methylenetetrahydrofolate dehydrogenase (NADP+) / methenyltetrahydrofolate cyclohydrolase: folD (HQ394_06745).
(3) 5,10-Methenyltetrahydrofolate <=> 10-Formyltetrahydrofolate. 5,10-Methenyltetrahydrofolate + H2O <=> 10-Formyltetrahydrofolate + H+ (R01655, EC 3.5.4.9). Catalysed by methylenetetrahydrofolate dehydrogenase (NADP+) / methenyltetrahydrofolate cyclohydrolase: folD.
(4) 10-Formyltetrahydrofolate <=> Tetrahydrofolate. Reaction R00943. No gene is listed for this step.

Further reactions:
S-Adenosyl-L-homocysteine => L-Homocysteine. S-Adenosyl-L-homocysteine + H2O <=> Adenosine + L-Homocysteine (R00192, EC 3.13.2.1). Catalysed by adenosylhomocysteinase: HQ394_16050.
5-Methyltetrahydrofolate <=> Tetrahydrofolate. 5-Methyltetrahydrofolate + L-Homocysteine <=> Tetrahydrofolate + L-Methionine (R00946, EC 2.1.1.13). Catalysed by 5-methyltetrahydrofolate--homocysteine methyltransferase: metH (HQ394_08995).
Tetrahydrofolate <=> 5,10-Methylenetetrahydrofolate. [Protein]-S8-aminomethyldihydrolipoyllysine + Tetrahydrofolate <=> Dihydrolipoylprotein + 5,10-Methylenetetrahydrofolate + Ammonia (R04125, EC 2.1.2.10). Catalysed by glycine cleavage system T protein (aminomethyltransferase): gcvT (HQ394_11580).
5,10-Methylenetetrahydrofolate <=> Tetrahydrofolate. 5,10-Methylenetetrahydrofolate + dUMP + NADPH + H+ <=> Tetrahydrofolate + dTMP + NADP+ (R06613, EC 2.1.1.148). Catalysed by thymidylate synthase (FAD): HQ394_01300.
5,10-Methenyltetrahydrofolate => Folinic acid. Folinic acid <=> 5,10-Methenyltetrahydrofolate + H2O (R02300, EC 2.1.2.10). Catalysed by glycine cleavage system T protein (aminomethyltransferase): gcvT.
Folinic acid => 5,10-Methenyltetrahydrofolate. ATP + Folinic acid + H+ <=> ADP + Orthophosphate + 5,10-Methenyltetrahydrofolate (R02301, EC 6.3.3.2). Catalysed by 5-formyltetrahydrofolate cyclo-ligase: HQ394_17935.
5,10-Methenyltetrahydrofolate => Tetrahydrofolate. 5'-Phosphoribosylglycinamide + 5,10-Methenyltetrahydrofolate + H2O <=> 5'-Phosphoribosyl-N-formylglycinamide + Tetrahydrofolate (R04326, EC 2.1.2.2). Catalysed by phosphoribosylglycinamide formyltransferase 1: HQ394_01850.
10-Formyltetrahydrofolate => Tetrahydrofolate. 10-Formyltetrahydrofolate + H2O <=> Formate + Tetrahydrofolate (R00944, EC 3.5.1.10). Catalysed by formyltetrahydrofolate deformylase: purU (HQ394_02840).
10-Formyltetrahydrofolate <=> Tetrahydrofolate. 10-Formyltetrahydrofolate + 5'-Phosphoribosylglycinamide <=> Tetrahydrofolate + 5'-Phosphoribosyl-N-formylglycinamide (R04325, EC 2.1.2.2). Catalysed by phosphoribosylglycinamide formyltransferase 1: HQ394_01850.
10-Formyltetrahydrofolate <=> Tetrahydrofolate. 10-Formyltetrahydrofolate + 1-(5'-Phosphoribosyl)-5-amino-4-imidazolecarboxamide <=> Tetrahydrofolate + 1-(5'-Phosphoribosyl)-5-formamido-4-imidazolecarboxamide (R04560, EC 2.1.2.3). Catalysed by phosphoribosylaminoimidazolecarboxamide formyltransferase / IMP cyclohydrolase: purH (HQ394_10190).

Other genes on the map:
gcvPA (HQ394_11590): aminomethyl-transferring glycine dehydrogenase subunit GcvPA [K00282; EC 1.4.4.2]
gcvPB (HQ394_11595): aminomethyl-transferring glycine dehydrogenase subunit GcvPB [K00283; EC 1.4.4.2]
lpdA (HQ394_17390): dihydrolipoyl dehydrogenase [K00382; EC 1.8.1.4]
gcvH (HQ394_11585): glycine cleavage system protein GcvH [K02437]

Modules complete in this genome:
Glycine cleavage system (M00621)
